Clusters of the STRING functional association network
Organism: Clostridium tetani E88
Each line gives the genes, then the name.

CTC_RS04295, mglA, mglC-2, rbsA, rbsC-2, CTC_RS04550, CTC_02347, rbsC-3, rbsA-2, rbsD, rbsK-2 -> Carbohydrate transport, and D-ribose catabolic process
rbsA, rbsC-2, CTC_RS04550, CTC_02347, rbsC-3, rbsA-2 -> Carbohydrate transport, and ABC transporter, permease
CTC_RS04530, CTC_RS04535, kpsF, CTC_RS14180, CTC_RS04570 -> Mixed, incl. RbsD-like superfamily, and Periplasmic binding protein/LacI sugar binding domain
CTC_RS02500, CTC_RS02505, CTC_RS02510, CTC_RS02515, CTC_RS14135, CTC_RS03440, spoVB, CTC_RS04975, CTC_RS04985, CTC_RS04990, CTC_RS04995, CTC_RS05000, CTC_00995, atpE1, CTC_RS05015, CTC_RS05020, atpA1, atpB1, atpD, CTC_RS05040, CTC_RS05045, CTC_RS05050, CTC_RS05055, CTC_RS05060, CTC_RS05115, CTC_RS05120, rnfC, rnfD, rnfG, rnfE, rnfA, rnfB, CTC_RS05155, CTC_RS05160, apbE, CTC_RS05210, CTC_RS08540, CTC_RS09105, apbE-2, CTC_RS09435, CTC_RS09440, CTC_RS10995, CTC_RS11875, CTC_RS11880, atpD-2, atpB2, atpA2, atpE2, CTC_RS11960, CTC_RS11965, CTC_RS11970, CTC_RS11975, CTC_02334 -> Mixed, incl. Oxidative phosphorylation, and Electron transport
CTC_RS02500, CTC_RS02505, CTC_RS02510, CTC_RS02515, spoVB, CTC_RS04975, CTC_RS04985, CTC_RS04990, CTC_RS04995, CTC_RS05000, CTC_00995, atpE1, CTC_RS05015, CTC_RS05020, atpA1, atpB1, atpD, CTC_RS05040, CTC_RS05045, CTC_RS05050, CTC_RS05055, CTC_RS05060, CTC_RS05210, CTC_RS08540, atpD-2, atpB2, atpA2, atpE2, CTC_RS11960, CTC_RS11965, CTC_RS11970, CTC_RS11975, CTC_02334 -> Mixed, incl. Oxidative phosphorylation, and Oxidoreductase activity, acting on NAD(P)H
CTC_RS04995, CTC_RS05000, CTC_00995, atpE1, CTC_RS05015, CTC_RS05020, atpA1, atpB1, atpD, CTC_RS05040, CTC_RS05045, CTC_RS05050, CTC_RS05055, CTC_RS05060, CTC_RS05210, CTC_RS08540, atpD-2, atpB2, atpA2, atpE2, CTC_RS11960, CTC_RS11965, CTC_RS11970, CTC_RS11975, CTC_02334 -> Oxidative phosphorylation, and Oxidoreductase activity, acting on NAD(P)H
CTC_RS04995, CTC_RS05000, CTC_00995, atpE1, CTC_RS05015, CTC_RS05020, atpA1, atpB1, atpD, CTC_RS08540, atpD-2, atpB2, atpA2, atpE2, CTC_RS11960, CTC_RS11965, CTC_RS11970, CTC_RS11975, CTC_02334 -> Oxidative phosphorylation
CTC_RS05000, atpE1, CTC_RS05015, CTC_RS05020, atpA1, atpB1, atpD, atpD-2, atpB2, atpA2, atpE2, CTC_RS11960, CTC_RS11965, CTC_RS11970 -> Proton-transporting two-sector ATPase complex
atpD-2, atpA2, atpE2, CTC_RS11960, CTC_RS11965, CTC_RS11970 -> Proton-transporting two-sector ATPase complex
atpE1, CTC_RS05015, CTC_RS05020, atpB1, atpD -> Proton motive force-driven plasma membrane ATP synthesis
CTC_RS05040, CTC_RS05045, CTC_RS05050, CTC_RS05055, CTC_RS05060, CTC_RS05210 -> Mixed, incl. Oxidoreductase activity, acting on NAD(P)H, and GerMN domain
CTC_RS14135, CTC_RS03440, CTC_RS05115, CTC_RS05120, rnfC, rnfD, rnfG, rnfE, rnfA, rnfB, CTC_RS05155, CTC_RS05160, apbE, CTC_RS09105, apbE-2, CTC_RS09435, CTC_RS09440, CTC_RS10995, CTC_RS11875, CTC_RS11880 -> Mixed, incl. Electron transport, and Threonine/Serine exporter, ThrE
CTC_RS14135, rnfC, rnfD, rnfG, rnfE, rnfA, rnfB, CTC_RS05155, CTC_RS05160, apbE, CTC_RS09105 -> Electron transport, and ApbE family
rnfC, rnfD, rnfG, rnfE, rnfA, rnfB -> Electron transport
CTC_RS04340, rnc, lepB, ylqF, rnhB -> Endoribonuclease activity, producing 5-phosphomonoesters, and Protein acylation
CTC_RS05115, CTC_RS05120, CTC_RS10995, CTC_RS11875, CTC_RS11880 -> Threonine/Serine exporter, ThrE
CTC_RS00685, CTC_RS02115, CTC_RS02120, CTC_RS02125, CTC_RS02130, CTC_RS02265, mviN, CTC_00632, CTC_RS07000, CTC_RS07580, CTC_RS07625, CTC_RS09280, CTC_RS09285, CTC_RS10490, CTC_RS12340, CTC_RS12345, CTC_RS12350, CTC_RS12355, CTC_RS12365, CTC_RS12370, CTC_RS12375, CTC_RS12380 -> Mixed, incl. Xenobiotic transport, and Predicted AAA-ATPase
CTC_RS00685, CTC_RS02115, CTC_RS02120, CTC_RS02125, CTC_RS02130, CTC_RS02265, mviN, CTC_RS07000, CTC_RS09280, CTC_RS09285, CTC_RS10490 -> Mixed, incl. Xenobiotic transport, and CGGC domain
CTC_RS02265, mviN, CTC_RS07000, CTC_RS09285, CTC_RS10490 -> Xenobiotic transport
CTC_RS00685, CTC_RS02115, CTC_RS02120, CTC_RS02125, CTC_RS02130 -> Mixed, incl. CGGC domain, and RelA/SpoT
CTC_00632, CTC_RS07580, CTC_RS07625, CTC_RS12340, CTC_RS12345, CTC_RS12350, CTC_RS12355, CTC_RS12365, CTC_RS12370, CTC_RS12375, CTC_RS12380 -> Mixed, incl. Predicted AAA-ATPase, and Transglycosylase SLT domain
CTC_RS12340, CTC_RS12345, CTC_RS12350, CTC_RS12355, CTC_RS12365, CTC_RS12370 -> Mixed, incl. Transglycosylase SLT domain, and Pseudouridine synthase, RsuA/RluB/E/F
CTC_00632, CTC_RS07580, CTC_RS07625, CTC_RS12375, CTC_RS12380 -> Predicted AAA-ATPase
CTC_RS14080, CTC_RS00735, CTC_RS00740, CTC_00175, CTC_RS00750, CTC_RS00890, CTC_RS01070, CTC_00224, CTC_RS01080, rsmI, CTC_RS01090, CTC_RS01105, CTC_RS01435, CTC_RS01455, CTC_RS01460, CTC_RS01465, CTC_RS02295, CTC_00450, feoB, CTC_RS02315, CTC_RS02585, CTC_00517, CTC_RS02680, CTC_RS15055, CTC_RS15060, CTC_RS02690, CTC_RS02695, capA, uppP, CTC_RS02720, CTC_RS02725, CTC_RS02730, CTC_RS03925, CTC_00789, CTC_RS03935, CTC_RS03940, CTC_RS03945, CTC_RS03950, trmB, CTC_RS03965, CTC_00829, CTC_RS04135, CTC_RS05170, pilT, CTC_RS05705, CTC_RS05800, CTC_RS06045, CTC_RS06320, tmcAL, CTC_RS06775, gufA, CTC_RS06785, CTC_RS09490, CTC_RS14595, CTC_RS09995, bstV, pdaA, CTC_RS14345, pdaB -> Mixed, incl. DNA integration, and Cell wall macromolecule metabolic process
CTC_RS00890, CTC_RS01105, CTC_RS01435, CTC_RS01455, CTC_RS01460, CTC_RS01465, CTC_RS02680, CTC_RS15055, CTC_RS15060, CTC_RS02690, CTC_RS02695, capA, uppP, CTC_RS02720, CTC_RS02725, CTC_RS02730, CTC_RS03965, CTC_RS05170, pilT, CTC_RS05705, CTC_RS06045, CTC_RS06775, gufA, CTC_RS06785, CTC_RS09490, CTC_RS09995, bstV, pdaA, CTC_RS14345, pdaB -> Mixed, incl. NodB homology domain, and Cell wall macromolecule biosynthetic process
CTC_RS00890, CTC_RS01435, CTC_RS01455, CTC_RS01460, CTC_RS01465, CTC_RS15055, CTC_RS15060, CTC_RS02690, CTC_RS02695, capA, uppP, CTC_RS02720, CTC_RS02725, CTC_RS02730, CTC_RS03965, CTC_RS05170, CTC_RS09995 -> Mixed, incl. Sulfatase, and Carbon-nitrogen ligase activity, with glutamine as amido-N-donor
CTC_RS01435, CTC_RS15055, CTC_RS15060, CTC_RS02690, CTC_RS02695, capA, uppP, CTC_RS02720, CTC_RS02725, CTC_RS02730, CTC_RS05170, CTC_RS09995 -> Mixed, incl. Sulfatase, and Carbon-nitrogen ligase activity, with glutamine as amido-N-donor
CTC_RS15055, CTC_RS15060, CTC_RS02690, CTC_RS02695, capA -> Sulfatase, and Cobyric acid synthase, glutamine amidotransferase type 1
CTC_RS01105, CTC_RS02680, pilT, CTC_RS05705, CTC_RS06045, CTC_RS06775, gufA, CTC_RS06785, CTC_RS09490, bstV, pdaA, CTC_RS14345, pdaB -> Mixed, incl. NodB homology domain, and Glycosyl transferase family 2
CTC_RS02680, pilT, CTC_RS05705, CTC_RS06045, bstV, pdaA -> NodB homology domain, and DNA methylation on adenine
CTC_RS01105, CTC_RS06775, gufA, CTC_RS06785, CTC_RS09490 -> Mixed, incl. Zinc ion transport, and PdaC/RsiV-like superfamily
CTC_RS14080, CTC_RS00735, CTC_RS00740, CTC_00175, CTC_RS00750, CTC_RS01070, CTC_00224, CTC_RS01080, rsmI, CTC_RS01090, CTC_RS02295, CTC_00450, feoB, CTC_RS02315, CTC_RS02585, CTC_00517, CTC_RS03925, CTC_00789, CTC_RS03935, CTC_RS03940, CTC_RS03945, CTC_RS03950, trmB, CTC_00829, CTC_RS04135, CTC_RS05800, CTC_RS06320, tmcAL, CTC_RS14595 -> Mixed, incl. DNA integration, and Transition metal ion homeostasis
CTC_RS14080, CTC_RS00735, CTC_RS00740, CTC_00175, CTC_RS00750, CTC_RS02295, CTC_00450, feoB, CTC_RS02315, CTC_RS02585, CTC_00517, CTC_RS03925, CTC_00789, CTC_RS03935, CTC_RS03940, CTC_RS03945, CTC_RS03950, trmB, CTC_00829, CTC_RS04135, CTC_RS05800, CTC_RS14595 -> DNA integration, and Transition metal ion homeostasis
CTC_RS14080, CTC_RS00735, CTC_RS00740, CTC_00175, CTC_RS00750, CTC_RS02295, CTC_00450, feoB, CTC_RS02315, CTC_RS02585, CTC_00517, CTC_00829, CTC_RS04135, CTC_RS05800, CTC_RS14595 -> DNA integration, and Peptidase S24/S26A/S26B/S26C
CTC_RS02585, CTC_00517, CTC_00829, CTC_RS04135, CTC_RS05800, CTC_RS14595 -> Integrase, catalytic core, and DNA integration
CTC_RS14080, CTC_RS00735, CTC_RS00740, CTC_00175, CTC_RS00750 -> Mixed, incl. Peptidase S24/S26A/S26B/S26C, and Chemotaxis methyl-accepting receptor
CTC_RS03925, CTC_00789, CTC_RS03935, CTC_RS03940, CTC_RS03945, CTC_RS03950, trmB -> Mixed, incl. Peptidase family M50, and Phosphodiester glycosidase
recR, CTC_RS00110, dnaX, gyrA, gyrB, recF, dnaN, dnaA, ssb, CTC_RS01050, nth, topB, dinB, sbcD, sbcC, CTC_RS03265, addB, CTC_RS03455, addA, CTC_RS04950, CTC_RS05685, topA, polC, recA, lexA, CTC_RS08365, CTC_RS08705, recJ, CTC_RS09045, CTC_RS09145, CTC_RS09150, CTC_RS09450, CTC_RS09515, mutT-3, CTC_RS09830, holA, recQ, polA, CTC_RS11790, ligA, pcrA, CTC_RS12650, CTC_RS12805 -> DNA replication, and DNA conformation change
CTC_RS01070, CTC_00224, CTC_RS01080, rsmI, CTC_RS01090 -> Mixed, incl. NlpC/P60 family, and O-methyltransferase activity
recR, CTC_RS00110, dnaX, gyrA, gyrB, recF, dnaN, dnaA, ssb, CTC_RS01050, topB, dinB, sbcD, sbcC, addB, CTC_RS03455, addA, CTC_RS04950, CTC_RS05685, topA, polC, recA, lexA, CTC_RS08705, recJ, CTC_RS09145, CTC_RS09150, CTC_RS09450, holA, recQ, polA, CTC_RS11790, ligA, pcrA, CTC_RS12650, CTC_RS12805 -> DNA replication, and DNA conformation change
